Regulon: RrC105_p3 targets
Species: Raphanus raphanistrum
Database: PlantRegMap
Method: promoter scan with the factor's binding motif, no further support

Genes with the motif in their promoter (500):
RrC21623_p1, RrC13126_p1, RrC5023_p2, RrC1703_p3, RrC1340_p3, RrC2479_p1, RrC372_p10, RrC201_p4, RrC4530_p1, RrC9986_p3, RrC24089_p1, RrC877_p3, RrC2047_p5, RrC959_p7, RrC6963_p1, RrC1653_p2, RrC521_p6, RrC7974_p1, RrC898_p3, RrC68_p6, RrC6470_p3, RrC877_p5, RrC4253_p1, RrC9524_p1, RrC10324_p1,
RrC860_p3, RrC6533_p3, RrC3412_p2, RrC1228_p2, RrC3261_p1, RrC7383_p1, RrC1516_p2, RrC9160_p1, RrC508_p8, RrC20813_p2, RrC4037_p2, RrC2024_p4, RrC7162_p2, RrC4570_p3, RrC13810_p1, RrC343_p5, RrC11844_p1, RrC1831_p2, RrC7018_p1, RrC655_p3, RrC14031_p1, RrC24286_p1, RrC5275_p3, RrC4277_p2, RrC842_p1,
RrC125_p6, RrC529_p1, RrC26225_p1, RrC15980_p1, RrC11222_p2, RrC16117_p1, RrC2626_p3, RrC9887_p1, RrC6934_p1, RrC1976_p1, RrC8017_p3, RrC3721_p1, RrC5132_p3, RrC6394_p1, RrC808_p4, RrC42715_p1, RrC16884_p1, RrC3222_p4, RrC13300_p1, RrC7288_p1, RrC21582_p1, RrC5543_p2, RrC5178_p4, RrC604_p8, RrC413_p3,
RrC3722_p2, RrC24440_p1, RrC11792_p1, RrC6533_p2, RrC183_p8, RrC10164_p2, RrC275_p3, RrC9488_p3, RrC11638_p1, RrC1854_p1, RrC1056_p1, RrC41466_p1, RrC6850_p2, RrC2732_p2, RrC34865_p1, RrC22231_p1, RrC11935_p2, RrC2502_p3, RrC3138_p3, RrC18770_p1, RrC21908_p1, RrC21093_p1, RrC53_p4, RrC1339_p3, RrC610_p4,
RrC9660_p1, RrC14305_p1, RrC5444_p3, RrC5517_p2, RrC1087_p2, RrC2259_p1, RrC632_p2, RrC20317_p1, RrC14010_p3, RrC4671_p2, RrC29708_p1, RrC2710_p2, RrC385_p2, RrC35582_p1, RrC2761_p1, RrC10462_p2, RrC632_p8, RrC8088_p2, RrC18319_p1, RrC65_p12, RrC1226_p2, RrC2036_p2, RrC14685_p1, RrC2874_p4, RrC21228_p1,
RrC10710_p2, RrC13732_p1, RrC592_p3, RrC7918_p2, RrC2299_p1, RrC27450_p1, RrC1867_p2, RrC14358_p1, RrC14060_p1, RrC2831_p4, RrC906_p2, RrC7794_p2, RrC10142_p2, RrC2589_p3, RrC1153_p5, RrC10806_p1, RrC232_p4, RrC17708_p1, RrC4561_p1, RrC5767_p1, RrC7339_p1, RrC14886_p1, RrC201_p2, RrC36_p9, RrC1308_p6,
RrC740_p4, RrC15274_p1, RrC1227_p3, RrC1508_p2, RrC26720_p1, RrC6524_p1, RrC24758_p1, RrC134_p7, RrC2358_p3, RrC7022_p1, RrC7138_p2, RrC27142_p1, RrC12_p5, RrC18057_p1, RrC1794_p4, RrC17569_p1, RrC2591_p1, RrC645_p6, RrC4299_p3, RrC15799_p1, RrC430_p4, RrC10086_p1, RrC34175_p1, RrC4145_p1, RrC23202_p1,
RrC862_p6, RrC24333_p1, RrC315_p7, RrC91_p2, RrC7573_p2, RrC12401_p1, RrC8234_p2, RrC470_p3, RrC2540_p1, RrC220_p4, RrC452_p1, RrC1934_p4, RrC5830_p3, RrC11083_p1, RrC13358_p1, RrC1680_p1, RrC25081_p1, RrC6319_p3, RrC632_p1, RrC2269_p3, RrC3222_p3, RrC1546_p4, RrC8735_p2, RrC1794_p5, RrC21629_p1,
RrC16770_p1, RrC3214_p2, RrC11628_p3, RrC14660_p1, RrC66_p9, RrC28432_p1, RrC12872_p2, RrC7032_p1, RrC862_p4, RrC14811_p1, RrC857_p4, RrC13226_p1, RrC566_p3, RrC1955_p2, RrC7687_p3, RrC6327_p1, RrC1397_p2, RrC4399_p3, RrC2104_p4, RrC688_p4, RrC1001_p4, RrC48_p10, RrC18999_p1, RrC35566_p1, RrC11450_p1,
RrC10484_p4, RrC4927_p1, RrC481_p7, RrC1128_p5, RrC2588_p1, RrC1699_p2, RrC10453_p2, RrC8502_p1, RrC1338_p1, RrC7687_p2, RrC778_p4, RrC9291_p1, RrC1292_p2, RrC2045_p2, RrC3700_p2, RrC4814_p1, RrC4006_p1, RrC25103_p1, RrC19830_p1, RrC2727_p2, RrC745_p5, RrC8067_p2, RrC4078_p1, RrC4160_p2, RrC1774_p1,
RrC17109_p2, RrC7677_p2, RrC2126_p3, RrC955_p5, RrC1664_p1, RrC8288_p2, RrC3180_p1, RrC6993_p1, RrC2248_p1, RrC16464_p2, RrC2522_p5, RrC921_p2, RrC1047_p3, RrC7194_p1, RrC651_p2, RrC4987_p2, RrC3416_p2, RrC612_p8, RrC13187_p1, RrC5544_p2, RrC3993_p1, RrC478_p5, RrC1488_p2, RrC14890_p1, RrC18516_p2,
RrC4591_p4, RrC295_p2, RrC3747_p2, RrC2799_p4, RrC2910_p1, RrC9071_p1, RrC4790_p2, RrC23437_p2, RrC2651_p1, RrC24854_p1, RrC5229_p2, RrC5341_p3, RrC5293_p1, RrC2482_p5, RrC1244_p5, RrC5245_p1, RrC2514_p4, RrC8498_p2, RrC314_p6, RrC26095_p1, RrC40058_p1, RrC19037_p1, RrC4681_p3, RrC3082_p3, RrC1580_p2,
RrC1327_p2, RrC13757_p1, RrC17654_p1, RrC14312_p2, RrC10473_p2, RrC380_p8, RrC27113_p1, RrC12884_p1, RrC1501_p2, RrC695_p2, RrC751_p5, RrC617_p6, RrC19460_p1, RrC3542_p2, RrC1691_p5, RrC4426_p2, RrC16915_p1, RrC18102_p1, RrC7592_p3, RrC6548_p2, RrC23455_p1, RrC1754_p5, RrC12662_p2, RrC14822_p1, RrC3962_p5,
RrC6279_p2, RrC740_p3, RrC13067_p1, RrC751_p4, RrC7731_p3, RrC9310_p2, RrC16129_p2, RrC136_p3, RrC880_p2, RrC5421_p1, RrC6855_p3, RrC1334_p6, RrC5840_p1, RrC14108_p1, RrC3920_p4, RrC4_p16, RrC2589_p4, RrC379_p1, RrC1642_p3, RrC17325_p1, RrC2708_p2, RrC1934_p3, RrC6788_p5, RrC12808_p2, RrC7810_p1,
RrC20502_p1, RrC22386_p1, RrC2538_p2, RrC12966_p1, RrC630_p4, RrC3952_p2, RrC546_p1, RrC623_p4, RrC14596_p1, RrC3016_p1, RrC8206_p2, RrC6321_p2, RrC1484_p5, RrC156_p10, RrC10831_p1, RrC12292_p2, RrC7573_p1, RrC2_p16, RrC17406_p1, RrC1861_p2, RrC2536_p2, RrC334_p9, RrC1079_p1, RrC25846_p1, RrC4558_p3,
RrC151_p8, RrC4561_p2, RrC374_p3, RrC8281_p2, RrC19928_p1, RrC12835_p1, RrC13448_p1, RrC4144_p1, RrC3523_p4, RrC6884_p2, RrC7569_p2, RrC2407_p4, RrC17798_p1, RrC262_p2, RrC2903_p3, RrC11160_p1, RrC3030_p1, RrC312_p3, RrC1966_p2, RrC10836_p1, RrC189_p2, RrC29489_p1, RrC976_p3, RrC10310_p2, RrC6737_p2,
RrC993_p2, RrC11354_p1, RrC9466_p2, RrC13015_p1, RrC1933_p1, RrC1001_p5, RrC17090_p1, RrC726_p3, RrC380_p5, RrC4164_p2, RrC19562_p1, RrC324_p3, RrC2799_p3, RrC2104_p3, RrC6096_p1, RrC6008_p1, RrC15868_p1, RrC4743_p3, RrC591_p6, RrC881_p4, RrC2_p12, RrC1342_p5, RrC7129_p1, RrC172_p4, RrC173_p4,
RrC1766_p1, RrC15660_p2, RrC106_p6, RrC3836_p3, RrC576_p5, RrC30193_p1, RrC10260_p2, RrC5491_p1, RrC17277_p1, RrC13879_p2, RrC12984_p1, RrC11248_p1, RrC3998_p2, RrC7581_p2, RrC1109_p3, RrC1084_p9, RrC25258_p1, RrC18806_p1, RrC321_p3, RrC3700_p3, RrC955_p6, RrC27188_p1, RrC80_p13, RrC17784_p1, RrC3050_p2,
RrC239_p6, RrC237_p8, RrC13044_p1, RrC12945_p1, RrC5857_p2, RrC23556_p1, RrC8970_p1, RrC20184_p1, RrC783_p2, RrC14015_p1, RrC14730_p1, RrC8780_p2, RrC2812_p2, RrC4774_p2, RrC15046_p1, RrC10492_p2, RrC18218_p1, RrC1440_p1, RrC1798_p1, RrC1144_p2, RrC87_p7, RrC489_p6, RrC3926_p1, RrC3418_p4, RrC1441_p2,
RrC2903_p4, RrC4264_p2, RrC317_p3, RrC13252_p1, RrC738_p2, RrC1857_p2, RrC6792_p1, RrC5456_p3, RrC656_p3, RrC1873_p3, RrC3437_p1, RrC20785_p1, RrC425_p1, RrC544_p3, RrC3076_p1, RrC8271_p1, RrC7463_p4, RrC4480_p1, RrC1694_p3, RrC718_p7, RrC2774_p2, RrC533_p8, RrC29163_p1, RrC13027_p1, RrC3763_p2
